Organism: Homo sapiens
Evidence: text mining, prediction, high-throughput screens or automatic expansion of pathway diagrams; not curated as such by hand

Text-mined or predicted regulation:
Transcription factors without a cited paper, each regulates transcription of [this gene product]: CEBPA, CTCF, E2F4, HNF4A, MITF [PAZAR, DoRothEA confidence D]

Intercellular roles and location: intracellular

Target: C22orf31
Identifier: O95567
Protein name: Uncharacterized protein C22orf31